Tricarboxylic acid cycle in Phytohabitans suffuscus

Class: Carbohydrate metabolism. Proteins placed by automatic annotation (unreviewed entries).

Sub-pathway: (S)-malate from fumarate
Step 1 of 1: fumarate hydratase (EC 4.2.1.2). Genes: fumC (Psuf_029020, A0A6F8YHU9)
  (S)-malate = fumarate + H2O [RHEA:12460]

Sub-pathway: isocitrate from oxaloacetate
Step 1 of 2: citrate synthase (unknown stereospecificity) (EC 2.3.3.16); citrate (Si)-synthase (EC 2.3.3.1). Genes: gltA (Psuf_088700, A0A6F8YZJ3)
  oxaloacetate + acetyl-CoA + H2O = citrate + CoA + H(+) [RHEA:16845]
Step 2 of 2: aconitate hydratase (EC 4.2.1.3). Genes: acnA (Psuf_007070, A0A6F8YB89)
  citrate = D-threo-isocitrate [RHEA:10336]

Sub-pathway: succinyl-CoA from 2-oxoglutarate (dehydrogenase route)
Step 1 of 1: dihydrolipoyllysine-residue succinyltransferase (EC 2.3.1.61); oxoglutarate dehydrogenase (succinyl-transferring) (EC 1.2.4.2). Genes: kgd (Psuf_044190, A0A6F8YM31)
  N(6)-[(R)-dihydrolipoyl]-L-lysyl-[protein] + succinyl-CoA = N(6)-[(R)-S(8)-succinyldihydrolipoyl]-L-lysyl-[protein] + CoA [RHEA:15213]
  N(6)-[(R)-lipoyl]-L-lysyl-[protein] + 2-oxoglutarate + H(+) = N(6)-[(R)-S(8)-succinyldihydrolipoyl]-L-lysyl-[protein] + CO2 [RHEA:12188]

Sub-pathway: succinate from succinyl-CoA (ligase route)
Step 1 of 1: succinate--CoA ligase (ADP-forming) (EC 6.2.1.5); succinate--CoA ligase (GDP-forming) (EC 6.2.1.4). Genes: sucD (Psuf_041780, A0A6F8YL57), sucC1 (Psuf_041770, A0A6F8YL76)
  succinate + ATP + CoA = succinyl-CoA + ADP + phosphate [RHEA:17661]
  GTP + succinate + CoA = succinyl-CoA + GDP + phosphate [RHEA:22120]

Not placed at a step:
Other members. Genes: Psuf_037990 (A0A6F8YK90)
